Mitochondrial fatty acid beta-oxidation in Bos grunniens

Class: Lipid metabolism. Proteins placed by automatic annotation (unreviewed entries).

Member: medium-chain acyl-CoA dehydrogenase (EC 1.3.8.7). Genes: ACADM (A0A8B9WCK4)
  hexanoyl-CoA + oxidized [electron-transfer flavoprotein] + H(+) = (2E)-hexenoyl-CoA + reduced [electron-transfer flavoprotein] [RHEA:43464]
  oxidized [electron-transfer flavoprotein] + hexadecanoyl-CoA + H(+) = (2E)-hexadecenoyl-CoA + reduced [electron-transfer flavoprotein] [RHEA:43448]
  tetradecanoyl-CoA + oxidized [electron-transfer flavoprotein] + H(+) = (2E)-tetradecenoyl-CoA + reduced [electron-transfer flavoprotein] [RHEA:47316]
  dodecanoyl-CoA + oxidized [electron-transfer flavoprotein] + H(+) = (2E)-dodecenoyl-CoA + reduced [electron-transfer flavoprotein] [RHEA:47296]
  a medium-chain 2,3-saturated fatty acyl-CoA + oxidized [electron-transfer flavoprotein] + H(+) = a medium-chain (2E)-enoyl-CoA + reduced [electron-transfer flavoprotein] [RHEA:14477]
  pentanoyl-CoA + oxidized [electron-transfer flavoprotein] + H(+) = (2E)-pentenoyl-CoA + reduced [electron-transfer flavoprotein] [RHEA:43456]
  decanoyl-CoA + oxidized [electron-transfer flavoprotein] + H(+) = (2E)-decenoyl-CoA + reduced [electron-transfer flavoprotein] [RHEA:48176]
  octanoyl-CoA + oxidized [electron-transfer flavoprotein] + H(+) = (2E)-octenoyl-CoA + reduced [electron-transfer flavoprotein] [RHEA:48180]
Member: long-chain-acyl-CoA dehydrogenase (EC 1.3.8.8). Genes: ACADL (A0A8C0A5P1)
  hexanoyl-CoA + oxidized [electron-transfer flavoprotein] + H(+) = (2E)-hexenoyl-CoA + reduced [electron-transfer flavoprotein] [RHEA:43464]
  tetradecanoyl-CoA + oxidized [electron-transfer flavoprotein] + H(+) = (2E)-tetradecenoyl-CoA + reduced [electron-transfer flavoprotein] [RHEA:47316]
  oxidized [electron-transfer flavoprotein] + hexadecanoyl-CoA + H(+) = (2E)-hexadecenoyl-CoA + reduced [electron-transfer flavoprotein] [RHEA:43448]
  dodecanoyl-CoA + oxidized [electron-transfer flavoprotein] + H(+) = (2E)-dodecenoyl-CoA + reduced [electron-transfer flavoprotein] [RHEA:47296]
  decanoyl-CoA + oxidized [electron-transfer flavoprotein] + H(+) = (2E)-decenoyl-CoA + reduced [electron-transfer flavoprotein] [RHEA:48176]
  octanoyl-CoA + oxidized [electron-transfer flavoprotein] + H(+) = (2E)-octenoyl-CoA + reduced [electron-transfer flavoprotein] [RHEA:48180]
  a long-chain 2,3-saturated fatty acyl-CoA + oxidized [electron-transfer flavoprotein] + H(+) = a long-chain (2E)-enoyl-CoA + reduced [electron-transfer flavoprotein] [RHEA:17721]
  oxidized [electron-transfer flavoprotein] + (9Z)-octadecenoyl-CoA + H(+) = (2E,9Z)-octadecadienoyl-CoA + reduced [electron-transfer flavoprotein] [RHEA:47300]
  eicosanoyl-CoA + oxidized [electron-transfer flavoprotein] + H(+) = (2E)-eicosenoyl-CoA + reduced [electron-transfer flavoprotein] [RHEA:47236]
  octadecanoyl-CoA + oxidized [electron-transfer flavoprotein] + H(+) = (2E)-octadecenoyl-CoA + reduced [electron-transfer flavoprotein] [RHEA:47240]
  docosanoyl-CoA + oxidized [electron-transfer flavoprotein] + H(+) = (2E)-docosenoyl-CoA + reduced [electron-transfer flavoprotein] [RHEA:47228]
  (5Z)-tetradecenoyl-CoA + oxidized [electron-transfer flavoprotein] + H(+) = (2E,5Z)-tetradecadienoyl-CoA + reduced [electron-transfer flavoprotein] [RHEA:47448]
  tetracosanoyl-CoA + oxidized [electron-transfer flavoprotein] + H(+) = (2E)-tetracosenoyl-CoA + reduced [electron-transfer flavoprotein] [RHEA:47232]
